# Base excision repair - Hyphococcus formosus
KEGG pathway hfo03410
Organism: Hyphococcus formosus (Prokaryotes > Bacteria > Alphaproteobacteria > Hyphococcus)
The steps and any description are KEGG's general ones. This genome's genes are matched to them by orthology.
Only part of this genome's gene assignments is listed here.
Class: Genetic Information Processing > Replication and repair

Genes:
xth (ABFZ83_06890): exodeoxyribonuclease III [K01142; EC 3.1.11.2]
xth (ABFZ83_12540): exodeoxyribonuclease III [K01142; EC 3.1.11.2]
ligA (ABFZ83_01260): DNA ligase (NAD+) [K01972; EC 6.5.1.2]
polA (ABFZ83_13510): DNA polymerase I [K02335; EC 2.7.7.7]
mutY (ABFZ83_09315): A/G-specific adenine glycosylase [K03575; EC 3.2.2.31]
recJ (ABFZ83_03970): single-stranded-DNA-specific exonuclease [K07462; EC 3.1.-.-]
mutM (ABFZ83_10120): formamidopyrimidine-DNA glycosylase [K10563; EC 3.2.2.23, 4.2.99.18]
nth (ABFZ83_12780): endonuclease III [K10773; EC 3.2.2.-, 4.2.99.18]
